# Nucleotide excision repair - Rhodoluna sp. KAS3
KEGG pathway rhok03420
Organism: Rhodoluna sp. KAS3 (Prokaryotes > Bacteria > Actinomycetota > Rhodoluna)
Derived from the reference map by orthology, which does not show that the pathway is active here.
Only part of this genome's gene assignments is listed here.
Class: Genetic Information Processing > Replication and repair

## Genes
  ligA1 (RKAS3_08080): DNA ligase (NAD+) [K01972; EC 6.5.1.2]
  polA (RKAS3_05870): DNA polymerase I [K02335; EC 2.7.7.7]
  RKAS3_01960: DNA helicase [K03657; EC 5.6.2.4]
  RKAS3_03460: ATP-dependent DNA helicase [K03657; EC 5.6.2.4]
  uvrA (RKAS3_05830): excinuclease ABC subunit A [K03701]
  uvrB (RKAS3_05840): excinuclease ABC subunit B [K03702]
  uvrC (RKAS3_05820): excinuclease ABC subunit C [K03703]
  mfd (RKAS3_09530): transcription-repair coupling factor (superfamily II helicase) [K03723; EC 5.6.2.4]
